One subsystem of EMBL GEMs Neorhizobium galegae bv orientalis str HAMBI 540, a genome-scale metabolic model of Neorhizobium galegae bv orientalis str HAMBI 540: 6 reactions and 8 genes.
The model file names no subsystems; reactions are grouped by the subsystem or pathway that their identifiers have in BiGG, VMH, KEGG or MetaCyc, so a group may be only a fragment of its pathway.

reaction | equation | compartment | EC | gene rule | PMID
Isocitrate lyase | Isocitrate -> Glyoxylate + Succinate | cytosol | 4.1.3.1 | WP_038583763.1 | -
Malate synthase | Acetyl-CoA + Glyoxylate + H2O -> CoA + H+ + L-Malate | cytosol | 2.3.3.9 | WP_038591697.1 | -
Malic enzyme (NADP) | L-Malate + NADP+ -> CO2 + NADPH + Pyruvate | cytosol | 1.1.1.40 | WP_038583376.1 or WP_038586633.1 | -
Inorganic diphosphatase | H2O + Diphosphate -> H+ + 2 Phosphate | cytosol | 3.6.1.1 | WP_037081533.1 or WP_038586177.1 or WP_051909581.1 | -
Inorganic triphosphatase | H2O + Inorganic triphosphate -> H+ + Phosphate + Diphosphate | cytosol | 3.6.1.25 | WP_038586177.1 or WP_051909581.1 | -
Phosphoenolpyruvate carboxykinase | ATP + Oxaloacetate -> ADP + CO2 + Phosphoenolpyruvate | cytosol | 4.1.1.49 | WP_038591667.1 | -

Genes: WP_038583763.1, WP_038591697.1, WP_038583376.1, WP_038586633.1, WP_037081533.1, WP_038586177.1, WP_051909581.1, WP_038591667.1

Subsystem: Anaplerotic Reactions